RNA processing > RNA modification > mRNA methylation > N6-methyladenosine methylation reading > methylation reader (ECT)
Lotus japonicus, MapMan bin assignment (PLAZA 5.0)

Identifier: 16.5.8.2.1
Parent bin: RNA processing > RNA modification > mRNA methylation > N6-methyladenosine methylation reading

Genes assigned to this bin (8):
- Lj1g0026733
- Lj4g0003655
- Lj4g0012073
- Lj6g0013996
- Lj3g0025872
- Lj3g0025295
- Lj6g0002580
- Lj6g0001111
